Valine, leucine and isoleucine degradation - Natronocytophaga cellulosiphila ABcell3
KEGG pathway ncel00280
Organism: Natronocytophaga cellulosiphila ABcell3
Genes are placed on KEGG's reference pathway by orthology. The organism may not use every step.
Only part of this genome's gene assignments is listed here.
Class: Metabolism > Amino acid metabolism

## Reactions
  Enzyme N6-(dihydrolipoyl)lysine => Enzyme N6-(lipoyl)lysine. Enzyme N6-(dihydrolipoyl)lysine + NAD+ <=> Enzyme N6-(lipoyl)lysine + NADH + H+ (R07618, EC 1.8.1.4). Catalysed by dihydrolipoyl dehydrogenase: lpdA (RCC89_09595), lpdA (RCC89_20290).
